A KEGG organism pathway
Organism: Rossellomorea marisflavi (Prokaryotes > Bacteria > Bacilli > Rossellomorea)
Genes are placed on KEGG's reference pathway by orthology. The organism may not use every step.

Genes
* D5E69_20080: alpha-mannosidase [K01191; EC 3.2.1.24]
* D5E69_20090: alpha-mannosidase [K01191; EC 3.2.1.24]
* D5E69_20530: hypothetical protein [K23989; EC 3.2.1.96]

This pathway is Other glycan degradation - Rossellomorea marisflavi.
KEGG pathway rmf00511
Class: Metabolism > Glycan biosynthesis and metabolism
